Organism: Streptomyces shenzhenensis. Proteins placed by automatic annotation (unreviewed entries).

Sub-pathway: 7,8-dihydroneopterin triphosphate from GTP
Step 1 of 1: GTP cyclohydrolase I (EC 3.5.4.16). Genes: folE (CTZ28_37150, A0A3M0I4J1)
  GTP + H2O = 7,8-dihydroneopterin 3'-triphosphate + formate + H(+) [RHEA:17473]

Pathway: 7,8-dihydroneopterin triphosphate biosynthesis (cofactor biosynthesis) in Streptomyces shenzhenensis.
